L-cysteine biosynthesis in Promerops cafer

Class: Amino-acid biosynthesis. Proteins placed by automatic annotation (unreviewed entries).

Sub-pathway: L-cysteine from L-homocysteine and L-serine
Step 1 of 2: cystathionine beta-synthase (EC 4.2.1.22). Genes: Cbs_3 (PROCAF_R08306, A0A7K6XAN4)
  L-homocysteine + L-serine = L,L-cystathionine + H2O [RHEA:10112]
Step 2 of 2: cystathionine gamma-lyase (EC 4.4.1.1); homocysteine desulfhydrase (EC 4.4.1.2). Genes: Cth (PROCAF_R02329, A0A7K6XWD5)
  L,L-cystathionine + H2O = 2-oxobutanoate + L-cysteine + NH4(+) [RHEA:14005]
  L-cysteine + H2O = hydrogen sulfide + pyruvate + NH4(+) + H(+) [RHEA:24931]
  L-homocysteine + H2O = 2-oxobutanoate + hydrogen sulfide + NH4(+) + H(+) [RHEA:14501]
  L-homoserine = 2-oxobutanoate + NH4(+) [RHEA:24923]
  L-selenocystathionine + H2O = L-selenocysteine + 2-oxobutanoate + NH4(+) [RHEA:31151]
